A KEGG organism pathway
Organism: Bombella sp. ESL0368 (Prokaryotes > Bacteria > Alphaproteobacteria > Bombella)
Genes are placed on KEGG's reference pathway by orthology. The organism may not use every step.

Reaction sequence 1 (genes listed for only part of it):
1. D-Erythrose 4-phosphate <=> 4-Phospho-D-erythronate. Reaction R01825. No gene is listed for this step.
2. 4-Phospho-D-erythronate <=> 2-Oxo-3-hydroxy-4-phosphobutanoate. Reaction R04210. No gene is listed for this step.
3. 2-Oxo-3-hydroxy-4-phosphobutanoate <=> O-Phospho-4-hydroxy-L-threonine. O-Phospho-4-hydroxy-L-threonine + 2-Oxoglutarate <=> 2-Oxo-3-hydroxy-4-phosphobutanoate + L-Glutamate (R05085, EC 2.6.1.52). Catalysed by phosphoserine aminotransferase: GN304_07960.
4. O-Phospho-4-hydroxy-L-threonine => 2-Amino-3-oxo-4-phosphonooxybutyrate. O-Phospho-4-hydroxy-L-threonine + NAD+ <=> 2-Amino-3-oxo-4-phosphonooxybutyrate + NADH + H+ (R05681, EC 1.1.1.262). Catalysed by 4-hydroxythreonine-4-phosphate dehydrogenase: pdxA (GN304_04440).
5. 2-Amino-3-oxo-4-phosphonooxybutyrate => 3-Amino-2-oxopropyl phosphate. 2-Amino-3-oxo-4-phosphonooxybutyrate <=> 3-Amino-2-oxopropyl phosphate + CO2 (R07406, EC 1.1.1.262). Catalysed by 4-hydroxythreonine-4-phosphate dehydrogenase: pdxA.
6. 3-Amino-2-oxopropyl phosphate => Pyridoxine phosphate. 3-Amino-2-oxopropyl phosphate + 1-Deoxy-D-xylulose 5-phosphate <=> Pyridoxine phosphate + Orthophosphate + 2 H2O (R05838, EC 2.6.99.2). Catalysed by pyridoxine 5-phosphate synthase: GN304_04445.
7. Pyridoxine phosphate => Pyridoxal phosphate. Pyridoxine phosphate + Oxygen <=> Hydrogen peroxide + Pyridoxal phosphate (R00278, EC 1.4.3.5). Catalysed by pyridoxamine 5'-phosphate oxidase: pdxH (GN304_02185).

Further reactions:
* O-Phospho-4-hydroxy-L-threonine => 4-Hydroxy-L-threonine. O-Phospho-4-hydroxy-L-threonine + H2O <=> 4-Hydroxy-L-threonine + Orthophosphate (R05086, EC 4.2.3.1). Catalysed by threonine synthase: GN304_03465.
* Pyridoxine <=> Pyridoxal. Pyridoxine + Oxygen <=> Pyridoxal + Hydrogen peroxide (R01711, EC 1.4.3.5). Catalysed by pyridoxamine 5'-phosphate oxidase: pdxH.
* Pyridoxamine phosphate => Pyridoxal phosphate. Pyridoxamine phosphate + H2O + Oxygen <=> Pyridoxal phosphate + Ammonia + Hydrogen peroxide (R00277, EC 1.4.3.5). Catalysed by pyridoxamine 5'-phosphate oxidase: pdxH.
* Pyridoxamine <=> Pyridoxal. Pyridoxamine + H2O + Oxygen <=> Pyridoxal + Ammonia + Hydrogen peroxide (R01710, EC 1.4.3.5). Catalysed by pyridoxamine 5'-phosphate oxidase: pdxH.

This pathway is Vitamin B6 metabolism - Bombella sp. ESL0368.
KEGG pathway bob00750
Class: Metabolism > Metabolism of cofactors and vitamins
